tRNA modification in Halolamina sp. CBA1230

Genome GCF_002025255.2 (Euryarchaeota); 32 of 67 orthologous groups present.

- DusA, tRNA-dihydrouridine synthase (COG0042; EC 1.3.1.91): B4589_RS05920 (WP_079233403.1, 254 aa)
- MiaB, tRNA A37 methylthiotransferase MiaB (COG0621; EC 2.8.4.3): B4589_RS07190 (WP_079233623.1, 416 aa)
- TsaC, tRNA A37 threonylcarbamoyladenosine synthetase subunit TsaC/SUA5/YrdC (COG0009; EC 2.7.7.87): B4589_RS08135 (WP_079233800.1, 194 aa)
- TsaD, tRNA A37 threonylcarbamoyltransferase TsaD (COG0533; EC 2.3.1.234): B4589_RS11780 (WP_079234455.1, 529 aa)
- Bud32, tRNA A37 threonylcarbamoyltransferase component Bud32 (COG3642): B4589_RS11780 (WP_079234455.1, 529 aa)
- Pcc1, tRNA A37 threonylcarbamoyladenosine modification (KEOPS) complex,  Pcc1 subunit (COG2892): B4589_RS12940 (WP_079234652.1, 85 aa)
- Trm11, tRNA G10 N-methylase Trm11 (COG1041; EC 2.1.1.214): B4589_RS10590 (WP_079234242.1, 354 aa)
- QueC, 7-cyano-7-deazaguanine synthase (queuosine biosynthesis) (COG0603; EC 6.3.4.20): B4589_RS18350 (WP_255246171.1, 480 aa)
- CCA1, tRNA nucleotidyltransferase (CCA-adding enzyme) (COG1746; EC 2.7.7.72): B4589_RS06965 (WP_079233583.1, 470 aa)
- Cgi121, tRNA threonylcarbamoyladenosine modification (KEOPS) complex,  Cgi121 subunit (COG1617): B4589_RS13150 (WP_079234690.1, 167 aa)
- Gcd14, tRNA A58 N-methylase Trm61 (COG2519; EC 2.1.1.220): B4589_RS02015 (WP_079232696.1, 243 aa)
- Pus10, tRNA U54 and U55 pseudouridine synthase Pus10 (COG1258; EC 5.4.99.25): B4589_RS13225 (WP_079234703.1, 427 aa)
- SEN2, tRNA splicing endonuclease subunit SEN34 (COG1676; EC 4.6.1.16): B4589_RS10290 (WP_079234189.1, 344 aa)
- Tgt, Queuine/archaeosine tRNA-ribosyltransferase (COG0343; EC 2.4.2.29): B4589_RS07885 (WP_079233752.1, 496 aa)
- TiaS, tRNA(Ile2) C34 agmatinyltransferase TiaS (COG1571; EC 6.3.4.22): B4589_RS10000 (WP_079234131.1, 427 aa)
- TilS, tRNA(Ile)-lysidine synthase TilS/MesJ or tRNA-C32 2-thiocytidine synthase TtcA (COG0037; EC 6.3.4.19;EC 2.8.1.-): B4589_RS10445 (WP_079234215.1, 321 aa)
- TmcA, tRNA(Met) C34 N-acetyltransferase TmcA (COG1444; EC 2.3.1.193): B4589_RS12150 (WP_079235228.1, 793 aa)
- Trm4, tRNA-C34 or C48 C5-methylase Trm4/Trm9 (COG0144; EC:2.1.1.229;EC 2.1.1.-): B4589_RS14825 (WP_079234997.1, 315 aa)
- Trm5, tRNA-G37 N-methylase Trm5 (COG2520; EC 2.1.1.228): B4589_RS00505 (WP_079232416.1, 334 aa)
- Trm7, tRNA-C32/G34 (ribose-2'-O)-methylase Trm7 (COG0293; EC 2.1.1.205): B4589_RS12505 (WP_079234582.1, 256 aa)
- TrmA, tRNA/tmRNA/rRNA uracil-C5-methylase, TrmA/RlmC/RlmD family (COG2265; EC 2.1.1.35;EC 2.1.1.189;EC 2.1.1.190): B4589_RS14280 (WP_217920468.1, 272 aa)
- TrmJ, tRNA-C32,U32 (ribose-2'-O)-methylase TrmJ or a related methyltransferase (COG0565; EC 2.1.1.200): B4589_RS14735 (WP_079234982.1, 276 aa)
- Dcm, tRNA-C38 C5-methylase DNMT2/TRDMT1 (COG0270; EC 2.1.1.204): B4589_RS09800 (WP_079234095.1, 305 aa)
- CmoB, tRNA-U34 carboxymethyltransferase CmoB (COG0500; EC 2.5.1.-): B4589_RS05580 (WP_079233344.1, 253 aa)
- CmoM, tRNA-U34 5-carboxymethoxyuridine methylase CmoM (COG2227; EC:2.1.1.-): B4589_RS01820 (WP_079232660.1, 279 aa), B4589_RS04145 (WP_079233085.1, 209 aa)
- TrmR, tRNA 5-hydroxyU34 O-methylase TrmR/YrrM (COG4122; EC 2.1.1.-): B4589_RS02000 (WP_079232693.1, 220 aa), B4589_RS16565 (WP_079235426.1, 283 aa)
- TrmY, tRNA pseudouridine-54 N-methylase (COG1901; EC 2.1.1.257): B4589_RS12630 (WP_079234603.1, 198 aa)
- Trm1, tRNA-G26 N,N-dimethylase Trm1 (COG1867; EC 2.1.1.216): B4589_RS08525 (WP_079233871.1, 399 aa)
- TruA, tRNA-U38,U39,U40 pseudouridine synthase TruA (COG0101; EC 5.4.99.12): B4589_RS11225 (WP_079234356.1, 285 aa)
- TruB, tRNA-U55 pseudouridine synthase TruB (COG0130; EC 5.4.99.25): B4589_RS09455 (WP_079234038.1, 298 aa)
- TruD, tRNA(Glu) U13 pseudouridine synthase TruD (COG0585; EC 5.4.99.27): B4589_RS12970 (WP_079234658.1, 451 aa)
- , Predicted subunit of tRNA(5-methylaminomethyl-2-thiouridylate) methyltransferase (COG2117): B4589_RS11990 (WP_079234493.1, 196 aa)
Not found in this genome: MiaA (COG0324), MiaE (COG4445), TsaB (COG1214), TsaE (COG0802), TcdA (COG1179), TrmB (COG0220), TrmD (COG0336), MnmA (COG0482), MnmC (COG4121), MnmE (COG0486), MnmG (COG0445), PcnB (COG0617), QueA (COG0809), QueD (COG0720), QueE (COG0602), QueFC (COG0780), QueG (COG1600), SelU (COG2603), SpoU (COG0566), TadA (COG0590), Tan1 (COG1818), RluF (COG1187), Thg1 (COG4021), TmcAL (COG1323), Trl1 (COG5324), TrmFO (COG1206), TapT (COG1187), TrmK (COG2384), TrmL (COG0219), TrmN6 (COG4123), TrmO (COG1720), Trm10 (COG2419), Trm14 (COG0116), Tyw1 (COG0731), Tyw3 (COG1590)
